Organism: Bosea vaviloviae Vaf18, genome GCF_001741865.1 (Alphaproteobacteria); 5 of 9 orthologous groups of one pathway present.

- NadC, Nicotinate-nucleotide pyrophosphorylase (COG0157; EC 2.4.2.19): BHK69_RS13750 (WP_069690596.1, 278 aa)
  nicotinate beta-D-ribonucleotide + CO2 + diphosphate = quinolinate + 5-phospho-alpha-D-ribose 1-diphosphate + 2 H(+)
- PncB, Nicotinate phosphoribosyltransferase (COG1488; EC 6.3.4.21): BHK69_RS23250 (WP_069692173.1, 424 aa)
  5-phospho-alpha-D-ribose 1-diphosphate + nicotinate + ATP + H2O = nicotinate beta-D-ribonucleotide + ADP + phosphate + diphosphate
- NadD, Nicotinate mononucleotide adenylyltransferase (COG1057; EC 2.7.7.18): BHK69_RS29305 (WP_244548357.1, 203 aa)
  nicotinate beta-D-ribonucleotide + ATP + H(+) = deamido-NAD(+) + diphosphate
- NadE, NAD+ synthase (COG0171; EC 6.3.1.5): BHK69_RS07940 (WP_069689625.1, 678 aa), BHK69_RS15650 (WP_069690907.1, 579 aa)
  deamido-NAD(+) + NH4(+) + ATP = AMP + diphosphate + NAD(+) + H(+)
- PncC, Nicotinamide mononucleotide deamidase (COG1546; EC 3.5.1.42): BHK69_RS15175 (WP_158516219.1, 201 aa), BHK69_RS19515 (WP_069691549.1, 165 aa), BHK69_RS23750 (WP_069692254.1, 158 aa)
  beta-nicotinamide D-ribonucleotide + H2O = nicotinate beta-D-ribonucleotide + NH4(+)
Not found in this genome: NadB (COG0029), NadA (COG0379), NadR (COG1056), NadR3 (COG3172)

Pathway or system: NAD biosynthesis.
